Peptidoglycan biosynthesis in Tenuifilum thalassicum

Class: Cell wall biogenesis. Proteins placed by automatic annotation (unreviewed entries).

Member: D-alanine--D-alanine ligase (EC 6.3.2.4). Genes: ddl (FHG85_11250, A0A7D4AYC0)
  2 D-alanine + ATP = D-alanyl-D-alanine + ADP + phosphate + H(+) [RHEA:11224]
Member: UDP-N-acetylmuramate dehydrogenase (EC 1.3.1.98). Genes: murB (FHG85_07615, A0A7D3XVS0)
  UDP-N-acetyl-alpha-D-muramate + NADP(+) = UDP-N-acetyl-3-O-(1-carboxyvinyl)-alpha-D-glucosamine + NADPH + H(+) [RHEA:12248]
Member: glutamate racemase (EC 5.1.1.3). Genes: murI (FHG85_01560, A0A7D4C7G0)
  L-glutamate = D-glutamate [RHEA:12813]
Member: UDP-N-acetylmuramoyl-L-alanine--D-glutamate ligase (EC 6.3.2.9). Genes: murD (FHG85_02720, A0A7D4BDC5)
  UDP-N-acetyl-alpha-D-muramoyl-L-alanine + D-glutamate + ATP = UDP-N-acetyl-alpha-D-muramoyl-L-alanyl-D-glutamate + ADP + phosphate + H(+) [RHEA:16429]
Member: UDP-N-acetylglucosamine 1-carboxyvinyltransferase (EC 2.5.1.7). Genes: murA (FHG85_02435, A0A7D4CFP2)
  phosphoenolpyruvate + UDP-N-acetyl-alpha-D-glucosamine = UDP-N-acetyl-3-O-(1-carboxyvinyl)-alpha-D-glucosamine + phosphate [RHEA:18681]
Member: UDP-N-acetylmuramate--L-alanine ligase (EC 6.3.2.8). Genes: murC (FHG85_02735, A0A7D4BQX5)
  UDP-N-acetyl-alpha-D-muramate + L-alanine + ATP = UDP-N-acetyl-alpha-D-muramoyl-L-alanine + ADP + phosphate + H(+) [RHEA:23372]
Member: UDP-N-acetylmuramoyl-L-alanyl-D-glutamate--2,6-diaminopimelate ligase (EC 6.3.2.13). Genes: murE (FHG85_02710, A0A7D3XL66)
  UDP-N-acetyl-alpha-D-muramoyl-L-alanyl-D-glutamate + meso-2,6-diaminopimelate + ATP = UDP-N-acetyl-alpha-D-muramoyl-L-alanyl-gamma-D-glutamyl-meso-2,6-diaminopimelate + ADP + phosphate + H(+) [RHEA:23676]
Member: peptidoglycan glycosyltransferase (EC 2.4.99.28). Genes: mtgA (FHG85_08280, A0A7D4CBC9)
  [GlcNAc-(1->4)-Mur2Ac(oyl-L-Ala-gamma-D-Glu-L-Lys-D-Ala-D-Ala)](n)-di-trans,octa-cis-undecaprenyl diphosphate + beta-D-GlcNAc-(1->4)-Mur2Ac(oyl-L-Ala-gamma-D-Glu-L-Lys-D-Ala-D-Ala)-di-trans,octa-cis-undecaprenyl diphosphate = [GlcNAc-(1->4)-Mur2Ac(oyl-L-Ala-gamma-D-Glu-L-Lys-D-Ala-D-Ala)](n+1)-di-trans,octa-cis-undecaprenyl diphosphate + di-trans,octa-cis-undecaprenyl diphosphate + H(+) [RHEA:23708]
Member: UDP-N-acetylmuramoyl-tripeptide--D-alanyl-D-alanine ligase (EC 6.3.2.10). Genes: murF (FHG85_04160, A0A7D3XKG1)
  D-alanyl-D-alanine + UDP-N-acetyl-alpha-D-muramoyl-L-alanyl-gamma-D-glutamyl-meso-2,6-diaminopimelate + ATP = UDP-N-acetyl-alpha-D-muramoyl-L-alanyl-gamma-D-glutamyl-meso-2,6-diaminopimeloyl-D-alanyl-D-alanine + ADP + phosphate + H(+) [RHEA:28374]
Member: phospho-N-acetylmuramoyl-pentapeptide-transferase (EC 2.7.8.13). Genes: mraY (FHG85_02715, A0A7D3XF44)
  UDP-N-acetyl-alpha-D-muramoyl-L-alanyl-gamma-D-glutamyl-meso-2,6-diaminopimeloyl-D-alanyl-D-alanine + di-trans,octa-cis-undecaprenyl phosphate = di-trans,octa-cis-undecaprenyl diphospho-N-acetyl-alpha-D-muramoyl-L-alanyl-D-glutamyl-meso-2,6-diaminopimeloyl-D-alanyl-D-alanine + UMP [RHEA:28386]
Member: undecaprenyldiphospho-muramoylpentapeptide beta-N-acetylglucosaminyltransferase (EC 2.4.1.227). Genes: murG (FHG85_02730, A0A7D4BA56)
  di-trans,octa-cis-undecaprenyl diphospho-N-acetyl-alpha-D-muramoyl-L-alanyl-D-glutamyl-meso-2,6-diaminopimeloyl-D-alanyl-D-alanine + UDP-N-acetyl-alpha-D-glucosamine = di-trans,octa-cis-undecaprenyl diphospho-[N-acetyl-alpha-D-glucosaminyl-(1->4)]-N-acetyl-alpha-D-muramoyl-L-alanyl-D-glutamyl-meso-2,6-diaminopimeloyl-D-alanyl-D-alanine + UDP + H(+) [RHEA:31227]
